One subsystem of EMBL GEMs Corynebacterium callunae DSM 20147, a genome-scale metabolic model of Corynebacterium callunae DSM 20147: 11 reactions and 7 genes.
The model file names no subsystems; reactions are grouped by the subsystem or pathway that their identifiers have in BiGG, VMH, KEGG or MetaCyc, so a group may be only a fragment of its pathway.

1. Folate reductase, EC 1.5.1.3
   Nicotinamide adenine dinucleotide phosphate - reduced + Folate -> 7,8-Dihydrofolate + Nicotinamide adenine dinucleotide phosphate  (cytosol)
   Genes: WP_015650692.1

2. Glycolaldehyde dehydrogenase, EC 1.2.1.21
   Glycolaldehyde + H2O + Nicotinamide adenine dinucleotide -> Glycolate + 2 H+ + Nicotinamide adenine dinucleotide - reduced  (cytosol)

3. 2-amino-4-hydroxy-6-hydroxymethyldihydropteridine diphosphokinase
   ATP + 2 Amino 4 hydroxy 6 hydroxymethyl 7 8 dihydropteridine -> AMP + H+ + 2 Amino 4 hydroxy 6 hydroxymethyl 7 8 dihydropteridine diphosphate  (cytosol)
   Genes: WP_015652111.1

4. Dihydropteroate synthase, EC 2.5.1.15
   4-Aminobenzoate + 2 Amino 4 hydroxy 6 hydroxymethyl 7 8 dihydropteridine diphosphate -> Dihydropteroate + Diphosphate  (cytosol)
   Genes: WP_015650926.1 or WP_029703019.1

5. Methylenetetrahydrofolate dehydrogenase (NADP), EC 1.5.1.5
   5,10-Methylenetetrahydrofolate + Nicotinamide adenine dinucleotide phosphate <-> 5,10-Methenyltetrahydrofolate + Nicotinamide adenine dinucleotide phosphate - reduced  (cytosol)
   Genes: WP_035107863.1

6. Methenyltetrahydrofolate cyclohydrolase, EC 3.5.4.9
   H2O + 5,10-Methenyltetrahydrofolate <-> 10-Formyltetrahydrofolate + H+  (cytosol)
   Genes: WP_035107863.1

7. Formyltetrahydrofolate deformylase, EC 3.5.1.10
   10-Formyltetrahydrofolate + H2O -> Formate + H+ + 5,6,7,8-Tetrahydrofolate  (cytosol)
   Genes: WP_015650247.1

8. Methylenetetrahydrofolate dehydrogenase  NAD, EC 1.5.1.15
   5,10-Methylenetetrahydrofolate + Nicotinamide adenine dinucleotide -> 5,10-Methenyltetrahydrofolate + Nicotinamide adenine dinucleotide - reduced  (cytosol)
   Genes: WP_035107863.1

9. 5,10-methylenetetrahydrofolate reductase (NADH), EC 1.5.1.20
   2 H+ + 5,10-Methylenetetrahydrofolate + Nicotinamide adenine dinucleotide - reduced -> 5-Methyltetrahydrofolate + Nicotinamide adenine dinucleotide  (cytosol)
   Genes: WP_015651698.1

10. 5,10-methylenetetrahydrofolate reductase (NADH), EC 1.5.1.20
   H+ + 5,10-Methylenetetrahydrofolate + Nicotinamide adenine dinucleotide - reduced -> 5-Methyltetrahydrofolate + Nicotinamide adenine dinucleotide  (cytosol)
   Genes: WP_015651698.1

11. 5 10 methylenetetrahydrofolatereductase  NADPH, EC 1.5.1.20
   2 H+ + 5,10-Methylenetetrahydrofolate + Nicotinamide adenine dinucleotide phosphate - reduced -> 5-Methyltetrahydrofolate + Nicotinamide adenine dinucleotide phosphate  (cytosol)
   Genes: WP_015651698.1

Subsystem: Folate Metabolism